Neurodevelopmental Disorder with Alopecia and Brain Abnormalities
Mus musculus, Rat Genome Database disease ontology annotations

Identifier: DOID:9003013
Synonyms: BABS; Bachmann-Bupp syndrome; NEDABA; Neurodevelopmental disorder with alopecia and brain imaging abnormalities; ODC1-RELATED CONDITION
Parent terms: is a Neurodevelopmental Disorders; is a Nervous System Malformations; is a alopecia
Evidence codes: ISO sequence orthology

Genes annotated directly (1):
- Odc1 (ornithine decarboxylase, structural 1): ISO from OMIM; ISO from ClinVar PMID:25741868
